Organism: Chryseobacterium mucoviscidosis. Proteins placed by automatic annotation (unreviewed entries).

Other members. Genes: B0E34_15600 (A0A202BVY3)

Pathway: dimethylallyl diphosphate biosynthesis (isoprenoid biosynthesis) in Chryseobacterium mucoviscidosis.
